N-acetylneuraminate degradation in Streptomyces caelestis

Class: Amino-sugar metabolism. Proteins placed by automatic annotation (unreviewed entries).

Sub-pathway: D-fructose 6-phosphate from N-acetylneuraminate
Step 5 of 5: glucosamine-6-phosphate deaminase (EC 3.5.99.6). Genes: nagB (HDA41_005397, A0A7W9H820)
  alpha-D-glucosamine 6-phosphate + H2O = beta-D-fructose 6-phosphate + NH4(+) [RHEA:12172]
